# Protein export - Raoultibacter timonensis
KEGG pathway rts03060
Organism: Raoultibacter timonensis (Prokaryotes > Bacteria > Actinomycetota > Raoultibacter)
Projected from a reference pathway through KEGG orthologs, so not all of it need apply to this organism.
Class: Genetic Information Processing > Folding, sorting and degradation

The protein export is the active transport of proteins from the cytoplasm to the exterior of the cell, or to the periplasmic compartment in Gram-negative bacteria. The sec dependent pathway is the general protein export system that transports newly synthesized proteins into or across the cell membrane. The translocation channel is formed from a conserved trimeric membrane protein complex, called the Sec61/SecY complex. The twin-arginine translocation (Tat) pathway is another protein transport system that transports folded proteins in bacteria, archaea, and chloroplasts. Many Tat systems comprise three functionally different membrane proteins, TatA, TatB, and TatC, but TatA and TatE seem to have overlapping functions, with TatA having by far the more important role.

## Genes
- secY (CE91St31_21470): protein translocase subunit SecY [K03076]
- CE91St31_16310: hypothetical protein [K03075]
- CE91St31_10990: hypothetical protein [K12257]
- CE91St31_00030: hypothetical protein [K03217]
- CE91St31_15620: hypothetical protein [K03217]
- secA (CE91St31_20170): protein translocase subunit SecA [K03070; EC 7.4.2.8]
- CE91St31_15790: signal recognition particle protein [K03106; EC 3.6.5.4]
- ftsY (CE91St31_15780): signal recognition particle receptor FtsY [K03110]
- CE91St31_07920: arsenic-transporting ATPase [K01551; EC 7.3.2.7, 7.3.-.-]
- CE91St31_07940: arsenic-transporting ATPase [K01551; EC 7.3.2.7, 7.3.-.-]
- CE91St31_00840: hypothetical protein [K03116]
- CE91St31_03420: hypothetical protein [K03116]
- CE91St31_09610: hypothetical protein [K03116]
- tatC (CE91St31_06120): Sec-independent protein translocase protein TatC [K03118]
- CE91St31_02330: hypothetical protein [K03100; EC 3.4.21.89]
- CE91St31_15870: signal peptidase I [K03100; EC 3.4.21.89]
- CE91St31_15880: signal peptidase I [K03100; EC 3.4.21.89]
- CE91St31_16590: hypothetical protein [K03101; EC 3.4.23.36]
- CE91St31_30920: hypothetical protein [K03101; EC 3.4.23.36]
